UDP-alpha-D-glucuronate biosynthesis in Legionella longbeachae NSW150

Class: Nucleotide-sugar biosynthesis. Proteins placed by automatic annotation (unreviewed entries).

Sub-pathway: UDP-alpha-D-glucuronate from UDP-alpha-D-glucose
Step 1 of 1: UDP-glucose 6-dehydrogenase (EC 1.1.1.22). Genes: ugd (LLO_3155, D3HMB9)
  UDP-alpha-D-glucose + 2 NAD(+) + H2O = UDP-alpha-D-glucuronate + 2 NADH + 3 H(+) [RHEA:23596]
